A KEGG organism pathway
Organism: Saccharolobus caldissimus (Prokaryotes > Archaea > Thermoproteota > Saccharolobus)
Genes are placed on KEGG's reference pathway by orthology. The organism may not use every step.
Only part of this genome's gene assignments is listed here.

Genes
  SACC_20960: isocitrate dehydrogenase [K00031; EC 1.1.1.42]
  SACC_27120: alkyldihydroxyacetonephosphate synthase [K00803; EC 2.5.1.26]
  SACC_02920: mevalonate kinase [K00869; EC 2.7.1.36]
  SACC_02800: AMP-dependent synthetase [K01897; EC 6.2.1.3]
  SACC_14560: AMP-dependent synthetase [K01897; EC 6.2.1.3]
  SACC_27240: acyl-CoA synthetase [K01897; EC 6.2.1.3]
  SACC_27840: AMP-dependent synthetase [K01897; EC 6.2.1.3]
  SACC_02280: superoxide dismutase [K04564; EC 1.15.1.1]

This pathway is Peroxisome - Saccharolobus caldissimus.
KEGG pathway scas04146
Class: Cellular Processes > Transport and catabolism
